DTTP biosynthesis in Rubellimicrobium roseum

Class: Pyrimidine metabolism. Proteins placed by automatic annotation (unreviewed entries).

Member: thymidylate synthase (FAD) (EC 2.1.1.148). Genes: thyX (FHG71_10570, A0A5C4NAD2)
  dUMP + (6R)-5,10-methylene-5,6,7,8-tetrahydrofolate + NADPH + H(+) = dTMP + (6S)-5,6,7,8-tetrahydrofolate + NADP(+) [RHEA:29043]
